LPS lipid A biosynthesis in Isoptericola jiangsuensis

Class: Bacterial outer membrane biogenesis. Proteins placed by automatic annotation (unreviewed entries).

Member: UDP-N-acetylglucosamine diphosphorylase (EC 2.7.7.23); glucosamine-1-phosphate N-acetyltransferase (EC 2.3.1.157). Genes: glmU (ATJ88_2957, A0A2A9EZE0)
  N-acetyl-alpha-D-glucosamine 1-phosphate + UTP + H(+) = UDP-N-acetyl-alpha-D-glucosamine + diphosphate [RHEA:13509]
  alpha-D-glucosamine 1-phosphate + acetyl-CoA = N-acetyl-alpha-D-glucosamine 1-phosphate + CoA + H(+) [RHEA:13725]
